# Glycolysis / Gluconeogenesis - Sutcliffiella horikoshii
KEGG pathway bhk00010
Organism: Sutcliffiella horikoshii (Prokaryotes > Bacteria > Bacilli > Sutcliffiella)
Derived from the reference map by orthology, which does not show that the pathway is active here.
Class: Metabolism > Carbohydrate metabolism

## Glycolysis (Embden-Meyerhof pathway), glucose => pyruvate (module M00001, complete in this genome)
(1) alpha-D-Glucose => alpha-D-Glucose 6-phosphate. ATP + alpha-D-Glucose <=> ADP + alpha-D-Glucose 6-phosphate (R01786, EC 2.7.1.2). Catalysed by glucokinase: B4U37_14910.
(2) alpha-D-Glucose 6-phosphate <=> D-Fructose 6-phosphate (R13199, EC 5.3.1.9). Catalysed by glucose-6-phosphate isomerase: B4U37_17980.
(3) D-Fructose 6-phosphate => D-Fructose 1,6-bisphosphate. ATP + D-Fructose 6-phosphate <=> ADP + D-Fructose 1,6-bisphosphate (R00756, EC 2.7.1.11). Catalysed by 6-phosphofructokinase 1: B4U37_15095, B4U37_16745.
(4) D-Fructose 1,6-bisphosphate <=> Glycerone phosphate + D-Glyceraldehyde 3-phosphate (R01068, EC 4.1.2.13). Catalysed by fructose-bisphosphate aldolase, class II: B4U37_20515.
(5) Glycerone phosphate <=> D-Glyceraldehyde 3-phosphate. D-Glyceraldehyde 3-phosphate <=> Glycerone phosphate (R01015, EC 5.3.1.1). Catalysed by triosephosphate isomerase (TIM): B4U37_18870, B4U37_21075.
(6) D-Glyceraldehyde 3-phosphate <=> 3-Phospho-D-glyceroyl phosphate. D-Glyceraldehyde 3-phosphate + Orthophosphate + NAD+ <=> 3-Phospho-D-glyceroyl phosphate + NADH + H+ (R01061, EC 1.2.1.12, 1.2.1.59). Catalysed by glyceraldehyde 3-phosphate dehydrogenase (phosphorylating): B4U37_18880; glyceraldehyde-3-phosphate dehydrogenase (NAD(P)+) (phosphorylating): B4U37_16550. Alternatively: D-Glyceraldehyde 3-phosphate + Orthophosphate + NADP+ <=> 3-Phospho-D-glyceroyl phosphate + NADPH + H+ (R01063, EC 1.2.1.59). Catalysed by glyceraldehyde-3-phosphate dehydrogenase (NAD(P)+) (phosphorylating): B4U37_16550.
(7) 3-Phospho-D-glyceroyl phosphate <=> 3-Phospho-D-glycerate. ATP + 3-Phospho-D-glycerate <=> ADP + 3-Phospho-D-glyceroyl phosphate (R01512, EC 2.7.2.3). Catalysed by phosphoglycerate kinase: B4U37_18875.
(8) 3-Phospho-D-glycerate <=> 2-Phospho-D-glycerate. 2-Phospho-D-glycerate <=> 3-Phospho-D-glycerate (R01518, EC 5.4.2.11, 5.4.2.12). Catalysed by 2,3-bisphosphoglycerate-dependent phosphoglycerate mutase: B4U37_02880, B4U37_04820, B4U37_18070; 2,3-bisphosphoglycerate-independent phosphoglycerate mutase: B4U37_18865; 2,3-bisphosphoglycerate-dependent phosphoglycerate mutase: B4U37_10775.
(9) 2-Phospho-D-glycerate <=> Phosphoenolpyruvate. 2-Phospho-D-glycerate <=> Phosphoenolpyruvate + H2O (R00658, EC 4.2.1.11). Catalysed by enolase 1/2/3: B4U37_18860.
(10) Phosphoenolpyruvate => Pyruvate. ATP + Pyruvate <=> ADP + Phosphoenolpyruvate (R00200, EC 2.7.1.40). Catalysed by pyruvate kinase: B4U37_16740.

## Gluconeogenesis, oxaloacetate => fructose-6P (module M00003, complete in this genome)
(1) Oxaloacetate => Phosphoenolpyruvate. ATP + Oxaloacetate <=> ADP + Phosphoenolpyruvate + CO2 (R00341, EC 4.1.1.49). Catalysed by phosphoenolpyruvate carboxykinase (ATP): B4U37_17415.
(2) Phosphoenolpyruvate <=> 2-Phospho-D-glycerate. Reaction R00658 (B4U37_18860), as in step 9 of module M00001.
(3) 2-Phospho-D-glycerate <=> 3-Phospho-D-glycerate. Reaction R01518 (B4U37_02880, B4U37_04820, B4U37_18070, B4U37_18865, B4U37_10775), as in step 8 of module M00001.
(4) 3-Phospho-D-glycerate <=> 3-Phospho-D-glyceroyl phosphate. Reaction R01512 (B4U37_18875), as in step 7 of module M00001.
(5) 3-Phospho-D-glyceroyl phosphate <=> D-Glyceraldehyde 3-phosphate. Reaction R01061 (B4U37_18880, B4U37_16550), as in step 6 of module M00001. Alternatively: Reaction R01063 (B4U37_16550), as in step 6 of module M00001.
(6) D-Glyceraldehyde 3-phosphate <=> Glycerone phosphate. Reaction R01015 (B4U37_18870, B4U37_21075), as in step 5 of module M00001.
(7) Glycerone phosphate + D-Glyceraldehyde 3-phosphate <=> D-Fructose 1,6-bisphosphate. Reaction R01068 (B4U37_20515), as in step 4 of module M00001.
(8) D-Fructose 1,6-bisphosphate => D-Fructose 6-phosphate. D-Fructose 1,6-bisphosphate + H2O <=> D-Fructose 6-phosphate + Orthophosphate (R00762, EC 3.1.3.11). Catalysed by fructose-1,6-bisphosphatase II: B4U37_20500.

## Pyruvate oxidation, pyruvate => acetyl-CoA (module M00307, complete in this genome)
(1) Pyruvate + Thiamin diphosphate => 2-(alpha-Hydroxyethyl)thiamine diphosphate. Pyruvate + Thiamin diphosphate <=> 2-(alpha-Hydroxyethyl)thiamine diphosphate + CO2 (R00014, EC 1.2.4.1). Catalysed by pyruvate dehydrogenase E1 component subunit alpha: B4U37_09065; pyruvate dehydrogenase E1 component subunit beta: B4U37_09070.
(2) 2-(alpha-Hydroxyethyl)thiamine diphosphate + Enzyme N6-(lipoyl)lysine <=> [Dihydrolipoyllysine-residue acetyltransferase] S-acetyldihydrolipoyllysine + Thiamin diphosphate (R03270, EC 1.2.4.1). Catalysed by pyruvate dehydrogenase E1 component subunit alpha: B4U37_09065; pyruvate dehydrogenase E1 component subunit beta: B4U37_09070.
(3) [Dihydrolipoyllysine-residue acetyltransferase] S-acetyldihydrolipoyllysine <=> Acetyl-CoA + Enzyme N6-(dihydrolipoyl)lysine. Acetyl-CoA + Enzyme N6-(dihydrolipoyl)lysine <=> CoA + [Dihydrolipoyllysine-residue acetyltransferase] S-acetyldihydrolipoyllysine (R02569, EC 2.3.1.12). Catalysed by pyruvate dehydrogenase E2 component (dihydrolipoyllysine-residue acetyltransferase): B4U37_09075.
- Alternative to steps 1-3: Pyruvate => Acetyl-CoA. Pyruvate + CoA + NAD+ <=> Acetyl-CoA + CO2 + NADH + H+ (R00209, EC 1.2.1.104). Catalysed by pyruvate dehydrogenase E1 component subunit alpha: B4U37_09065; pyruvate dehydrogenase E1 component subunit beta: B4U37_09070; dihydrolipoyl dehydrogenase: B4U37_14085, B4U37_09080, B4U37_11705; pyruvate dehydrogenase E2 component (dihydrolipoyllysine-residue acetyltransferase): B4U37_09075. Alternatively: 2 Reduced ferredoxin + Acetyl-CoA + CO2 + 2 H+ <=> 2 Oxidized ferredoxin + Pyruvate + CoA (R01196, EC 1.2.7.11). Catalysed by 2-oxoglutarate/2-oxoacid ferredoxin oxidoreductase subunit beta: B4U37_10345.
(4) Enzyme N6-(dihydrolipoyl)lysine <=> Enzyme N6-(lipoyl)lysine. Enzyme N6-(dihydrolipoyl)lysine + NAD+ <=> Enzyme N6-(lipoyl)lysine + NADH + H+ (R07618, EC 1.8.1.4). Catalysed by dihydrolipoyl dehydrogenase: B4U37_14085, B4U37_09080, B4U37_11705.

## Further reactions
- beta-D-Glucose => beta-D-Glucose 6-phosphate. ATP + beta-D-Glucose <=> ADP + beta-D-Glucose 6-phosphate (R01600, EC 2.7.1.2). Catalysed by glucokinase: B4U37_14910.
- alpha-D-Glucose 6-phosphate <=> beta-D-Glucose 6-phosphate (R02739, EC 5.3.1.9). Catalysed by glucose-6-phosphate isomerase: B4U37_17980.
- alpha-D-Glucose 6-phosphate <=> beta-D-Fructose 6-phosphate (R02740, EC 5.3.1.9). Catalysed by glucose-6-phosphate isomerase: B4U37_17980.
- Acetate => Acetyl-CoA. ATP + Acetate + CoA <=> AMP + Diphosphate + Acetyl-CoA (R00235, EC 6.2.1.1). Catalysed by acetyl-CoA synthetase: B4U37_16890, B4U37_16985.
- Acetaldehyde <=> Acetate. Acetaldehyde + NAD+ + H2O <=> Acetate + NADH + H+ (R00710, EC 1.2.1.3). Catalysed by aldehyde dehydrogenase (NAD+): B4U37_11775, B4U37_04090.
- Acetaldehyde <=> Acetate. Acetaldehyde + NADP+ + H2O <=> Acetate + NADPH + H+ (R00711, EC 1.2.1.-). Catalysed by aldehyde dehydrogenase: B4U37_11430.
- (S)-Lactate <=> Pyruvate. (S)-Lactate + NAD+ <=> Pyruvate + NADH + H+ (R00703, EC 1.1.1.27). Catalysed by L-lactate dehydrogenase: B4U37_14945.
- Ethanol <=> Acetaldehyde. Ethanol + NAD+ <=> Acetaldehyde + NADH + H+ (R00754, EC 1.1.1.1). Catalysed by S-(hydroxymethyl)glutathione dehydrogenase / alcohol dehydrogenase: B4U37_03370.
- D-Glucose 1-phosphate <=> alpha-D-Glucose 6-phosphate (R00959, EC 5.4.2.2). Catalysed by phosphoglucomutase: B4U37_05815.
- D-Glucose => alpha-D-Glucose 6-phosphate. Protein N(pi)-phospho-L-histidine + D-Glucose <=> Protein histidine + alpha-D-Glucose 6-phosphate (R02738, EC 2.7.1.199). Catalysed by sugar PTS system EIIA component: B4U37_08835, B4U37_20815; glucose PTS system EIICBA or EIICB component: B4U37_02785, B4U37_05015.
- Salicin => Salicin 6-phosphate. Protein N(pi)-phospho-L-histidine + Salicin <=> Protein histidine + Salicin 6-phosphate (R04394, EC 2.7.1.-). Catalysed by sugar PTS system EIIA component: B4U37_08835, B4U37_20815.
- Salicin 6-phosphate => beta-D-Glucose 6-phosphate. Salicin 6-phosphate + H2O <=> Salicyl alcohol + beta-D-Glucose 6-phosphate (R05134, EC 3.2.1.86). Catalysed by 6-phospho-beta-glucosidase: B4U37_04255.
- Arbutin => Arbutin 6-phosphate. Protein N(pi)-phospho-L-histidine + Arbutin <=> Protein histidine + Arbutin 6-phosphate (R05132, EC 2.7.1.-). Catalysed by sugar PTS system EIIA component: B4U37_08835, B4U37_20815.
- Arbutin 6-phosphate => beta-D-Glucose 6-phosphate. Arbutin 6-phosphate + H2O <=> Hydroquinone + beta-D-Glucose 6-phosphate (R05133, EC 3.2.1.86). Catalysed by 6-phospho-beta-glucosidase: B4U37_04255.

## Modules complete in this genome
- Glycolysis, core module involving three-carbon compounds (M00002)
- Gluconeogenesis, oxaloacetate => fructose-6P (M00003)
- Glycolysis (Embden-Meyerhof pathway), glucose => pyruvate (M00001)
- Pyruvate oxidation, pyruvate => acetyl-CoA (M00307)
